Histidine metabolism - Billgrantia tianxiuensis
KEGG pathway htx00340
Organism: Billgrantia tianxiuensis (Prokaryotes > Bacteria > other Gammaproteobacteria > Billgrantia)
Genes are placed on KEGG's reference pathway by orthology. The organism may not use every step.
Only part of this genome's gene assignments is listed here.
Class: Metabolism > Amino acid metabolism

Histidine biosynthesis, PRPP => histidine (module M00026, complete in this genome):
(1) 5-Phospho-alpha-D-ribose 1-diphosphate <=> 1-(5-Phospho-D-ribosyl)-ATP. 1-(5-Phospho-D-ribosyl)-ATP + Diphosphate <=> ATP + 5-Phospho-alpha-D-ribose 1-diphosphate (R01071, EC 2.4.2.17). Catalysed by ATP phosphoribosyltransferase: EKK97_14920.
(2) 1-(5-Phospho-D-ribosyl)-ATP => Phosphoribosyl-AMP. 1-(5-Phospho-D-ribosyl)-ATP + H2O <=> Phosphoribosyl-AMP + Diphosphate (R04035, EC 3.6.1.31). Catalysed by phosphoribosyl-ATP pyrophosphohydrolase: EKK97_03155.
(3) Phosphoribosyl-AMP => 5-(5-Phospho-D-ribosylaminoformimino)-1-(5-phosphoribosyl)-imidazole-4-carboxamide. Phosphoribosyl-AMP + H2O <=> 5-(5-Phospho-D-ribosylaminoformimino)-1-(5-phosphoribosyl)-imidazole-4-carboxamide (R04037, EC 3.5.4.19). Catalysed by phosphoribosyl-AMP cyclohydrolase: hisI (EKK97_11920).
(4) 5-(5-Phospho-D-ribosylaminoformimino)-1-(5-phosphoribosyl)-imidazole-4-carboxamide <=> N-(5'-Phospho-D-1'-ribulosylformimino)-5-amino-1-(5''-phospho-D-ribosyl)-4-imidazolecarboxamide (R04640, EC 5.3.1.16). Catalysed by phosphoribosylformimino-5-aminoimidazole carboxamide ribotide isomerase: hisA (EKK97_21825).
(5) N-(5'-Phospho-D-1'-ribulosylformimino)-5-amino-1-(5''-phospho-D-ribosyl)-4-imidazolecarboxamide => D-erythro-1-(Imidazol-4-yl)glycerol 3-phosphate. N-(5'-Phospho-D-1'-ribulosylformimino)-5-amino-1-(5''-phospho-D-ribosyl)-4-imidazolecarboxamide + L-Glutamine <=> D-erythro-1-(Imidazol-4-yl)glycerol 3-phosphate + 1-(5'-Phosphoribosyl)-5-amino-4-imidazolecarboxamide + L-Glutamate (R04558, EC 4.3.2.10). Catalysed by imidazole glycerol-phosphate synthase subunit HisF: hisF (EKK97_21830); imidazole glycerol-phosphate synthase subunit HisH: hisH (EKK97_21820).
(6) D-erythro-1-(Imidazol-4-yl)glycerol 3-phosphate => 3-(Imidazol-4-yl)-2-oxopropyl phosphate. D-erythro-1-(Imidazol-4-yl)glycerol 3-phosphate <=> 3-(Imidazol-4-yl)-2-oxopropyl phosphate + H2O (R03457, EC 4.2.1.19). Catalysed by imidazoleglycerol-phosphate dehydratase: hisB (EKK97_21815).
(7) 3-(Imidazol-4-yl)-2-oxopropyl phosphate <=> L-Histidinol phosphate. L-Histidinol phosphate + 2-Oxoglutarate <=> 3-(Imidazol-4-yl)-2-oxopropyl phosphate + L-Glutamate (R03243, EC 2.6.1.9). Catalysed by histidinol-phosphate aminotransferase: EKK97_21880.
(8) L-Histidinol phosphate => L-Histidinol. Reaction R03013.
(9) L-Histidinol => L-Histidinal. L-Histidinol + NAD+ <=> L-Histidinal + NADH + H+ (R03012, EC 1.1.1.23). Catalysed by histidinol dehydrogenase: hisD (EKK97_14915).
(10) L-Histidinal => L-Histidine. L-Histidinal + H2O + NAD+ <=> L-Histidine + NADH + H+ (R01163, EC 1.1.1.23). Catalysed by histidinol dehydrogenase: hisD.

Histidine degradation, histidine => N-formiminoglutamate => glutamate (module M00045, partly present):
(1) L-Histidine => Urocanate. L-Histidine <=> Urocanate + Ammonia (R01168, EC 4.3.1.3). Catalysed by histidine ammonia-lyase: hutH (EKK97_11125), EKK97_11130, EKK97_17590.
(2) Urocanate => 4-Imidazolone-5-propanoate. Reaction R02914.
(3) 4-Imidazolone-5-propanoate => N-Formimino-L-glutamate. 4-Imidazolone-5-propanoate + H2O <=> N-Formimino-L-glutamate (R02288, EC 3.5.2.7). Catalysed by imidazolonepropionase: EKK97_11150.
(4) N-Formimino-L-glutamate => N-Formyl-L-glutamate. Reaction R02286.
(5) N-Formyl-L-glutamate => L-Glutamate. Reaction R00525.
  Alternative to steps 4-5: N-Formimino-L-glutamate => L-Glutamate. N-Formimino-L-glutamate + H2O <=> L-Glutamate + Formamide (R02285, EC 3.5.3.8). Catalysed by formiminoglutamase: EKK97_11145.

Further reactions:
  L-Glutamate + L-Cysteine => gamma-L-Glutamyl-L-cysteine. ATP + L-Glutamate + L-Cysteine <=> ADP + Orthophosphate + gamma-L-Glutamyl-L-cysteine (R00894, EC 6.3.2.2). Catalysed by glutamate---cysteine ligase: EKK97_17095.
  L-Histidine => Hercynine. L-Histidine + 3 S-Adenosyl-L-methionine + H+ <=> Hercynine + 3 S-Adenosyl-L-homocysteine (R01169, EC 2.1.1.44). Catalysed by L-histidine Nalpha-methyltransferase: egtD (EKK97_08195).
  Imidazole-4-acetaldehyde => Imidazole-4-acetate. Imidazole-4-acetaldehyde + NAD+ + H2O <=> Imidazole-4-acetate + NADH + H+ (R04065, EC 1.2.1.3). Catalysed by aldehyde dehydrogenase (NAD+): EKK97_16615, EKK97_18660, EKK97_23045.

Modules complete in this genome:
  Histidine biosynthesis, PRPP => histidine (M00026)
